KBase model GCF_000022885.2: Peptidoglycan biosynthesis
Organism: Edwardsiella ictaluri 93-146
7 reactions and 4 genes.
The model file names no subsystems; reactions are grouped by the subsystem or pathway that their identifiers have in BiGG, VMH, KEGG or MetaCyc, so a group may be only a fragment of its pathway.

1. Undecaprenyl-diphosphate phosphohydrolase (rxn03901_c0), EC 3.6.1.27
   H2O + Bactoprenyl diphosphate => Phosphate + 2 H+ + Undecaprenylphosphate  (cytosol)
   Genes: NT01EI_RS02370

2. UDPMurAc(oyl-L-Ala-D-gamma-Glu-L-Lys-D-Ala-D-Ala):undecaprenyl-phosphate phospho-N-acetylmuramoyl-pentapeptide-transferase (rxn03903_c0), EC 2.7.8.13
   Undecaprenylphosphate + UDPMurAc(oyl-L-Ala-D-gamma-Glu-L-Lys-D-Ala-D-Ala) <=> UMP + MurAc(oyl-L-Ala-D-gamma-Glu-L-Lys-D-Ala-D-Ala)-diphospho- undecaprenol  (cytosol)
   Genes: NT01EI_RS03260

3. UDP-N-acetylmuramoyl-L-alanyl-gamma-D-glutamyl-meso-2,6-diaminopimeloyl-D-alanyl-D-alanine:undecaprenyl-phosphate phospho-N-acetylmuramoyl-pentapeptide-transferase (rxn03904_c0), EC 2.7.8.13
   Undecaprenylphosphate + UDP-N-acetylmuramoyl-L-alanyl-D-glutamyl-6-carboxy-L-lysyl-D-alanyl- D-alanine <=> UMP + Undecaprenyl-diphospho-N-acetylmuramoyl-L-alanyl-D-glutamyl-meso-2-6-diaminopimeloyl-D-alanyl-D-alanine  (cytosol)
   Genes: NT01EI_RS03260

4. UDP-N-acetyl-D-glucosamine:undecaprenyl-diphospho-N-acetylmuramoyl-L-alanyl-gamma-D-glutamyl-meso-2,6-diaminopimeloyl-D-alanyl-D-alanine 4-beta-N-acetylglucosaminlytransferase (rxn03408_c0), EC 2.4.1.227
   UDP-N-acetylglucosamine + Undecaprenyl-diphospho-N-acetylmuramoyl-L-alanyl-D-glutamyl-meso-2-6-diaminopimeloyl-D-alanyl-D-alanine <=> UDP + Undecaprenyl-diphospho-N-acetylmuramoyl--N-acetylglucosamine-L-ala-D-glu-meso-2-6-diaminopimeloyl-D-ala-D-ala  (cytosol)
   Genes: NT01EI_RS03275

5. Undecaprenyl-diphospho-N-acetylmuramoyl-(N-acetylglucosamine)- (rxn03409_c0), EC 6.3.1.2
   ATP + NH3 + Undecaprenyl-diphospho-N-acetylmuramoyl--N-acetylglucosamine-L-ala-D-glu-meso-2-6-diaminopimeloyl-D-ala-D-ala => ADP + Phosphate + H+ + Undecaprenyl-diphospho-N-acetylmuramoyl-(N-acetylglucosamine)-L-alanyl-D-glutaminyl-meso-2,6-diaminopimeloyl-D-alanyl-D-alanine  (cytosol)
   Genes: NT01EI_RS16960

6. UDP-N-acetyl-D-glucosamine:N-acetyl-alpha-D-muramyl(oyl-L-Ala-gamma-D-Glu-L-Lys-D-Ala-D-Ala)-diphosphoundecaprenol 4-beta-N-acetylglucosaminlytransferase (rxn03933_c0), EC 2.4.1.227
   UDP-N-acetylglucosamine + MurAc(oyl-L-Ala-D-gamma-Glu-L-Lys-D-Ala-D-Ala)-diphospho- undecaprenol <=> UDP + Undecaprenyl-diphospho-N-acetylmuramoyl-(N-acetylglucosamine)-L-alanyl-gamma-D-glutamyl-L-lysyl-D-alanyl-D-alanine  (cytosol)
   Genes: NT01EI_RS03275

7. Undecaprenyl-diphospho-N-acetylmuramoyl-(N-acetylglucosamine)-L-alanyl-gamma-D-glutamyl-L-lysyl-D-alanyl-D-alanine:ammonia ligase (ADP-forming) (rxn03407_c0), EC 6.3.5.-
   ATP + NH3 + Undecaprenyl-diphospho-N-acetylmuramoyl-(N-acetylglucosamine)-L-alanyl-gamma-D-glutamyl-L-lysyl-D-alanyl-D-alanine => ADP + Phosphate + H+ + Undecaprenyl-diphospho-N-acetylmuramoyl-(N-acetylglucosamine)-L-alanyl-D-isoglutaminyl-L-lysyl-D-alanyl-D-alanine  (cytosol)
   Genes: NT01EI_RS16960

Genes: NT01EI_RS03275, NT01EI_RS03260, NT01EI_RS16960, NT01EI_RS02370